Lipoate biosynthesis in Mucisphaera calidilacus Pan265

Genome GCF_007748075.1 (Planctomycetota); 2 of 3 orthologous groups present.

- LipA, Lipoate synthase (COG0320; EC 2.8.1.8): Pan265_RS14870 (WP_236254334.1, 364 aa)
- LipB, Lipoate-protein ligase B (COG0321; EC 2.3.1.181): Pan265_RS02470 (WP_145444824.1, 229 aa)
Not found in this genome: LplA (COG0095)
